One subsystem of AGORA2 Sphingosinicella microcystinivorans B9, a genome-scale metabolic model of Sphingosinicella microcystinivorans B9, version 2.01: 4 reactions and 5 genes.

- ATP + proton + Propionate -> Propinol adenylate + Diphosphate in the cytosol. Propanoate:CoA ligase (AMP-forming) irreversible, encoded by Sphingosinicella_microcystinivorans_B9__.RAST.CDS.835 or Sphingosinicella_microcystinivorans_B9__.RAST.CDS.1744 or Sphingosinicella_microcystinivorans_B9__.RAST.CDS.189 or Sphingosinicella_microcystinivorans_B9__.RAST.CDS.390.
- Propinol adenylate + Coenzyme A <-> AMP + proton + Propanoyl-CoA in the cytosol. Propinol Adenylate:Coa Ligase (AMP-Forming) Ec:6.2.1.17 Ec:6.2.1.1, encoded by Sphingosinicella_microcystinivorans_B9__.RAST.CDS.835 or Sphingosinicella_microcystinivorans_B9__.RAST.CDS.1744 or Sphingosinicella_microcystinivorans_B9__.RAST.CDS.189 or Sphingosinicella_microcystinivorans_B9__.RAST.CDS.390.
- Isocitrate + Nicotinamide adenine dinucleotide phosphate <-> oxalatosuccinate(3-) + proton + Nicotinamide adenine dinucleotide phosphate - reduced in the cytosol. Isocitrate:NADP+ Oxidoreductase (Decarboxylating) Ec:1.1.1.42, encoded by Sphingosinicella_microcystinivorans_B9__.RAST.CDS.2754.
- oxalatosuccinate(3-) + proton -> 2-Oxoglutarate + Carbon dioxide in the cytosol. Oxalosuccinate:NADP+ Oxidoreductase (Decarboxylating) Ec:1.1.1.42, encoded by Sphingosinicella_microcystinivorans_B9__.RAST.CDS.2754.

Genes: Sphingosinicella_microcystinivorans_B9__.RAST.CDS.2754, Sphingosinicella_microcystinivorans_B9__.RAST.CDS.835, Sphingosinicella_microcystinivorans_B9__.RAST.CDS.1744, Sphingosinicella_microcystinivorans_B9__.RAST.CDS.189, Sphingosinicella_microcystinivorans_B9__.RAST.CDS.390

Subsystem: Unassigned